MapMan bin: DNA damage response > base excision repair (BER) > DNA phosphatase (ZDP)
Species: Lolium perenne
Database: MapMan bin assignment (PLAZA 5.0)
Identifier: 14.5.6
Parent bin: DNA damage response > base excision repair (BER)

Genes assigned to this bin (1):
- V3.Lp_chr3_0G17480
